Pantothenate and CoA biosynthesis in Mariniplasma anaerobium
Subsystem of Mariniplasma_anaerobium (FreilichLab/Supplementary_methanogenesis), a genome-scale metabolic model of Mariniplasma anaerobium. It holds 10 reactions and 4 genes.
The model file names no subsystems; reactions are grouped by the subsystem or pathway that their identifiers have in BiGG, VMH, KEGG or MetaCyc, so a group may be only a fragment of its pathway.

- CoA + apo-ACP <=> Adenosine 3-5-bisphosphate + ACP in the cytosol_0. CoA:apo-[acyl-carrier-protein] pantetheinephosphotransferase (EC 2.7.8.-, 2.7.8.7), encoded by fig_6666666_941704_peg_398.
- H+ + ALCTT + NADPH => 2,3-Dihydroxy-isovalerate + NADP in the cytosol_0. 2,3-Dihydroxy-3-methylbutanoate:NADP+ oxidoreductase (isomerizing) (EC 1.1.1.86), no gene assigned.
- 2,3-Dihydroxy-isovalerate => H2O + 3-Methyl-2-oxobutanoate in the cytosol_0. 2,3-Dihydroxy-3-methylbutanoate hydro-lyase (EC 4.2.1.9), no gene assigned.
- H2O + 5-10-Methylenetetrahydrofolate + 3-Methyl-2-oxobutanoate => Tetrahydrofolate + 2-Dehydropantoate in the cytosol_0. 5 10 Methylenetetrahydrofolate 3 methyl 2 oxobutanoate hydroxymethyltransferase (EC 2.1.2.11), no gene assigned.
- 2-Dehydropantoate + H+ + NADPH => NADP + Pantoate in the cytosol_0. Pantoate NADP plus 2 oxidoreductase (EC 1.1.1.169), no gene assigned.
- ATP + PAN <=> ADP + 4-phosphopantothenate in the cytosol_0. ATP:pantothenate 4'-phosphotransferase (EC 2.7.1.33), encoded by fig_6666666_941704_peg_929.
- L-Cysteine + CTP + 4-phosphopantothenate => CMP + (R)-4'-Phosphopantothenoyl-L-cysteine + PPi in the cytosol_0. 4 Phosphopantothenate L cysteine ligase (EC 6.3.2.5), no gene assigned.
- (R)-4'-Phosphopantothenoyl-L-cysteine + H+ => Phosphopantetheine + CO2 in the cytosol_0. N-[(R)-4'-Phosphopantothenoyl]-L-cysteine carboxy-lyase (EC 4.1.1.36), no gene assigned.
- Phosphopantetheine + ATP <=> Dephospho-CoA + PPi in the cytosol_0. ATP:pantetheine-4'-phosphate adenylyltransferase (EC 2.7.7.3), encoded by fig_6666666_941704_peg_1246.
- Dephospho-CoA + ATP => CoA + ADP in the cytosol_0. ATP:dephospho-CoA 3'-phosphotransferase (EC 2.7.1.24), encoded by fig_6666666_941704_peg_492.

Genes: fig_6666666_941704_peg_1246, fig_6666666_941704_peg_492, fig_6666666_941704_peg_398, fig_6666666_941704_peg_929